EMBL GEMs Ornatilinea apprima P3M 1: Glycine and Serine Metabolism
Organism: Ornatilinea apprima P3M 1
11 reactions and 12 genes.
The model file names no subsystems; reactions are grouped by the subsystem or pathway that their identifiers have in BiGG, VMH, KEGG or MetaCyc, so a group may be only a fragment of its pathway.

reaction | equation | compartment | EC | gene rule | PMID
D-serine dehydrogenase | Nicotinamide adenine dinucleotide phosphate + D-Serine <-> 2-Aminomalonate semialdehyde + H+ + Nicotinamide adenine dinucleotide phosphate - reduced | cytosol | - | WP_075061444.1 | -
L-serine dehydrogenase | Nicotinamide adenine dinucleotide phosphate + L-Serine <-> 2-Aminomalonate semialdehyde + H+ + Nicotinamide adenine dinucleotide phosphate - reduced | cytosol | 1.1.1.276 | WP_075061444.1 | -
Glycerate kinase | ATP + (R)-Glycerate -> D-Glycerate 2-phosphate + ADP + H+ | cytosol | 2.7.1.31 | WP_075062030.1 | -
Phosphoglycerate dehydrogenase | 3-Phospho-D-glycerate + Nicotinamide adenine dinucleotide -> 3-Phosphohydroxypyruvate + H+ + Nicotinamide adenine dinucleotide - reduced | cytosol | 1.1.1.95 | WP_075062353.1 or WP_075063250.1 or WP_075063282.1 or WP_075063726.1 | -
Phosphoserine transaminase | 3-Phosphohydroxypyruvate + L-Glutamate -> 2-Oxoglutarate + O-Phospho-L-serine | cytosol | 2.6.1.52 | WP_075062352.1 | -
Phosphoserine phosphatase (L-serine) | H2O + O-Phospho-L-serine -> Phosphate + L-Serine | cytosol | 3.1.3.3 | - | -
Glycine hydroxymethyltransferase, reversible | L-Serine + 5,6,7,8-Tetrahydrofolate <-> Glycine + H2O + 5,10-Methylenetetrahydrofolate | cytosol | 2.1.2.1 | WP_075062549.1 | -
Glycine C-acetyltransferase | Acetyl-CoA + Glycine <-> L-2-Amino-3-oxobutanoate + Coenzyme A | cytosol | 2.3.1.37 | WP_075061542.1 | -
L-serine deaminase | L-Serine -> Ammonium + Pyruvate | cytosol | 4.3.1.19 | WP_075061117.1 or WP_075061962.1 | -
D-serine deaminase | D-Serine -> Ammonium + Pyruvate | cytosol | 4.3.1.18 | WP_075061962.1 | -
L-threonine dehydrogenase | Nicotinamide adenine dinucleotide + L-Threonine -> L-2-Amino-3-oxobutanoate + H+ + Nicotinamide adenine dinucleotide - reduced | cytosol | 1.1.1.103 | WP_075062752.1 | -

Genes: WP_075061444.1, WP_075062549.1, WP_075061542.1, WP_075062030.1, WP_075062353.1, WP_075063250.1, WP_075063282.1, WP_075063726.1, WP_075062352.1, WP_075061962.1, WP_075061117.1, WP_075062752.1